# DNA damage response > homologous recombination repair (HR) > Smc5-Smc6 complex > NSE1-NSE3-NSE4 subcomplex

Organism: Brachypodium distachyon
Source: MapMan bin assignment (PLAZA 5.0)

DNA damage response > homologous recombination repair (HR) > Smc5-Smc6 complex > NSE1-NSE3-NSE4 subcomplex > Kleisin-like bridging component NSE4 (2):
LOC100822599 LOC100827892

DNA damage response > homologous recombination repair (HR) > Smc5-Smc6 complex > NSE1-NSE3-NSE4 subcomplex > ubiquitin ligase component NSE1 (2):
- LOC100845442 (non-structural maintenance of chromosomes element 1 homolog)
- Bradi2g12255

DNA damage response > homologous recombination repair (HR) > Smc5-Smc6 complex > NSE1-NSE3-NSE4 subcomplex > component NSE3 (1):
- LOC100834349 (melanoma-associated antigen 1)

Identifier: 14.3.6.2
Parent bin: DNA damage response > homologous recombination repair (HR) > Smc5-Smc6 complex
Child terms with annotated genes: DNA damage response > homologous recombination repair (HR) > Smc5-Smc6 complex > NSE1-NSE3-NSE4 subcomplex > Kleisin-like bridging component NSE4 (2); DNA damage response > homologous recombination repair (HR) > Smc5-Smc6 complex > NSE1-NSE3-NSE4 subcomplex > ubiquitin ligase component NSE1 (2); DNA damage response > homologous recombination repair (HR) > Smc5-Smc6 complex > NSE1-NSE3-NSE4 subcomplex > component NSE3 (1)
